Siroheme biosynthesis in Candida viswanathii

Class: Porphyrin-containing compound metabolism. Proteins placed by automatic annotation (unreviewed entries).

Other members. Genes: met8_1 (Cantr_06077, A0A367XVD3), met8_0 (Cantr_00415, A0A367YEX7)
